AMP biosynthesis via de novo pathway in Lasallia pustulata

Class: Purine metabolism. Proteins placed by automatic annotation (unreviewed entries).

Sub-pathway: AMP from IMP
Step 1 of 2: adenylosuccinate synthase (EC 6.3.4.4). Genes: A0A1W5CY46, A0A1W5DB84
  IMP + L-aspartate + GTP = N(6)-(1,2-dicarboxyethyl)-AMP + GDP + phosphate + 2 H(+) [RHEA:15753]
Step 2 of 2: adenylosuccinate lyase (EC 4.3.2.2). Genes: A0A1W5DCQ9
  N(6)-(1,2-dicarboxyethyl)-AMP = fumarate + AMP [RHEA:16853]
  (2S)-2-[5-amino-1-(5-phospho-beta-D-ribosyl)imidazole-4-carboxamido]succinate = 5-amino-1-(5-phospho-beta-D-ribosyl)imidazole-4-carboxamide + fumarate [RHEA:23920]
Step 2 of 2: adenylosuccinate lyase (EC 4.3.2.2). Genes: A0A1W5D9K3
  (2S)-2-[5-amino-1-(5-phospho-beta-D-ribosyl)imidazole-4-carboxamido]succinate = 5-amino-1-(5-phospho-beta-D-ribosyl)imidazole-4-carboxamide + fumarate [RHEA:23920]
  N(6)-(1,2-dicarboxyethyl)-AMP = fumarate + AMP [RHEA:16853]
